Histidine biosynthesis in Herbinix luporum SD1D

Genome GCF_900070325.1 (Clostridia); 9 of 11 orthologous groups present.

- PrsA, Phosphoribosylpyrophosphate synthetase (COG0462; EC 2.7.6.1): SD1D_RS00315 (WP_058257083.1, 265 aa), SD1D_RS11470 (WP_058259034.1, 393 aa)
- HisG, ATP phosphoribosyltransferase (COG0040; EC 2.4.2.17): SD1D_RS05205 (WP_058257947.1, 215 aa)
- HisI2, Phosphoribosyl-ATP pyrophosphohydrolase (COG0140; EC 3.6.1.31): SD1D_RS05225 (WP_087758785.1, 420 aa)
- HisI1, Phosphoribosyl-AMP cyclohydrolase (COG0139; EC 3.5.4.19): SD1D_RS05225 (WP_087758785.1, 420 aa)
- HisA, Phosphoribosylformimino-5-aminoimidazole carboxamide ribonucleotide (ProFAR) isomerase (COG0106; EC 5.3.1.16): SD1D_RS05220 (WP_058257950.1, 238 aa)
- HisF, Imidazole glycerol-phosphate, synthase subunit (COG0107; EC 4.3.2.10): SD1D_RS05225 (WP_087758785.1, 420 aa), SD1D_RS08360 (WP_058258488.1, 253 aa)
- HisB2, Imidazole glycerol-phosphate dehydratase (COG0131; EC 4.2.1.19): SD1D_RS05215 (WP_058257949.1, 196 aa)
- HIS2, Histidinol phosphatase, PHP family (COG1387; EC 3.1.3.15): SD1D_RS08805 (WP_058258572.1, 271 aa)
- HisD, Histidinol dehydrogenase (COG0141; EC 1.1.1.23): SD1D_RS05210 (WP_058257948.1, 434 aa)
Not found in this genome: HisH (COG0118), HisB1/GmhB (COG0241)
